L-leucine biosynthesis in Arthrobacter echini

Class: Amino-acid biosynthesis. Proteins placed by automatic annotation (unreviewed entries).

Sub-pathway: L-leucine from 3-methyl-2-oxobutanoate
Step 1 of 4: 2-isopropylmalate synthase (EC 2.3.3.13). Genes: leuA (E8P82_06605, A0A4S5E6K3), leuA (FQ377_05135, A0A5D0XS20)
  3-methyl-2-oxobutanoate + acetyl-CoA + H2O = (2S)-2-isopropylmalate + CoA + H(+) [RHEA:21524]
Step 2 of 4: 3-isopropylmalate dehydratase (EC 4.2.1.33). Genes: leuC (E8P82_09865, A0A4S5E487), leuD (E8P82_09870, A0A4S5E499), leuD (FQ377_06265, A0A5D0XSB6), leuC (FQ377_06270, A0A5D0XSL5)
  (2R,3S)-3-isopropylmalate = (2S)-2-isopropylmalate [RHEA:32287]
Step 3 of 4: 3-isopropylmalate dehydrogenase (EC 1.1.1.85). Genes: leuB (E8P82_09810, A0A4S5E496), leuB (FQ377_06335, A0A5D0XSM7)
  (2R,3S)-3-isopropylmalate + NAD(+) = 4-methyl-2-oxopentanoate + CO2 + NADH [RHEA:32271]
Step 4 of 4: branched-chain-amino-acid transaminase (EC 2.6.1.42). Genes: E8P82_09815 (A0A4S5E4A1)
  L-isoleucine + 2-oxoglutarate = (S)-3-methyl-2-oxopentanoate + L-glutamate [RHEA:24801]
  L-valine + 2-oxoglutarate = 3-methyl-2-oxobutanoate + L-glutamate [RHEA:24813]
  L-leucine + 2-oxoglutarate = 4-methyl-2-oxopentanoate + L-glutamate [RHEA:18321]
Step 4 of 4: branched-chain-amino-acid transaminase (EC 2.6.1.42). Genes: FQ377_06330 (A0A5D0XSC6)
  L-valine + 2-oxoglutarate = 3-methyl-2-oxobutanoate + L-glutamate [RHEA:24813]
  L-leucine + 2-oxoglutarate = 4-methyl-2-oxopentanoate + L-glutamate [RHEA:18321]
  L-isoleucine + 2-oxoglutarate = (S)-3-methyl-2-oxopentanoate + L-glutamate [RHEA:24801]
